Organism: Lysinibacillus sphaericus. Proteins placed by automatic annotation (unreviewed entries).

Member: molybdopterin molybdotransferase (EC 2.10.1.1). Genes: FC756_01825 (A0A4U2ZE93)
  adenylyl-molybdopterin + molybdate = Mo-molybdopterin + AMP + H(+) [RHEA:35047]
Member: GTP 3',8-cyclase (EC 4.1.99.22). Genes: moaA (FC756_01800, A0A4U2ZFG3)
  GTP + AH2 + S-adenosyl-L-methionine = (8S)-3',8-cyclo-7,8-dihydroguanosine 5'-triphosphate + 5'-deoxyadenosine + L-methionine + A + H(+) [RHEA:49576]
Member: cyclic pyranopterin monophosphate synthase (EC 4.6.1.17). Genes: moaC (FC756_01805, A0A4U2ZG97)
  (8S)-3',8-cyclo-7,8-dihydroguanosine 5'-triphosphate = cyclic pyranopterin phosphate + diphosphate [RHEA:49580]
Other members. Genes: moaD (FC756_01840, A0A4U2ZDE1), FC756_01815 (A0A4V5TRD0)

Pathway: molybdopterin biosynthesis (cofactor biosynthesis) in Lysinibacillus sphaericus.
